Organism: Treponema pedis str. T A4. Proteins placed by automatic annotation (unreviewed entries).

Member: beta-ketoacyl-[acyl-carrier-protein] synthase III (EC 2.3.1.180). Genes: fabH (TPE_2032, S6A4K2)
  malonyl-[ACP] + acetyl-CoA + H(+) = 3-oxobutanoyl-[ACP] + CO2 + CoA [RHEA:12080]
Member: 3-oxoacyl-[acyl-carrier-protein] reductase (EC 1.1.1.100). Genes: TPE_2030 (S6A8V8)
  a (3R)-hydroxyacyl-[ACP] + NADP(+) = a 3-oxoacyl-[ACP] + NADPH + H(+) [RHEA:17397]
Member: trans-2-enoyl-CoA reductase (NAD(+)) (EC 1.3.1.44). Genes: fabV (TPE_2028, S5ZPF0)
  a 2,3-saturated acyl-CoA + NAD(+) = a (2E)-enoyl-CoA + NADH + H(+) [RHEA:18177]
Member: beta-ketoacyl-[acyl-carrier-protein] synthase I (EC 2.3.1.41); beta-ketoacyl-[acyl-carrier-protein] synthase II (EC 2.3.1.179). Genes: fabF (TPE_2029, S6A152)
  a fatty acyl-[ACP] + malonyl-[ACP] + H(+) = a 3-oxoacyl-[ACP] + holo-[ACP] + CO2 [RHEA:22836]
  (9Z)-hexadecenoyl-[ACP] + malonyl-[ACP] + H(+) = 3-oxo-(11Z)-octadecenoyl-[ACP] + holo-[ACP] + CO2 [RHEA:55040]
Other members. Genes: acpP (TPE_2349, S6A1P2), accB (TPE_2027, S6A4K0)

Pathway: fatty acid biosynthesis (lipid metabolism) in Treponema pedis str. T A4.
